AMP biosynthesis via de novo pathway in Nadsonia fulvescens var. elongata DSM 6958

Class: Purine metabolism. Proteins placed by automatic annotation (unreviewed entries).

Sub-pathway: AMP from IMP
Step 1 of 2: adenylosuccinate synthase (EC 6.3.4.4). Genes: NADFUDRAFT_51462 (A0A1E3PIU7)
  IMP + L-aspartate + GTP = N(6)-(1,2-dicarboxyethyl)-AMP + GDP + phosphate + 2 H(+) [RHEA:15753]
Step 2 of 2: adenylosuccinate lyase (EC 4.3.2.2). Genes: NADFUDRAFT_84083 (A0A1E3PFH5)
  N(6)-(1,2-dicarboxyethyl)-AMP = fumarate + AMP [RHEA:16853]
  (2S)-2-[5-amino-1-(5-phospho-beta-D-ribosyl)imidazole-4-carboxamido]succinate = 5-amino-1-(5-phospho-beta-D-ribosyl)imidazole-4-carboxamide + fumarate [RHEA:23920]
